ORGLA09G0098000 targets (part 1 of 3)
Oryza glaberrima, PlantRegMap

Method: promoter motif matches that lie in conserved elements or pass the FunTFBS conservation filter

Targets with a functional binding site (FunTFBS) (1039):
EPlOGLG00000000392 EPlOGLG00000001490 EPlOGLG00000001569 EPlOGLG00000001784 EPlOGLG00000001821 EPlOGLG00000001834 EPlOGLG00000001913 EPlOGLG00000001924 EPlOGLG00000002312 EPlOGLG00000003114 EPlOGLG00000003148 EPlOGLG00000003495 EPlOGLG00000004092 EPlOGLG00000004421 EPlOGLG00000004431 EPlOGLG00000004436 EPlOGLG00000004442 EPlOGLG00000004901 EPlOGLG00000004952 EPlOGLG00000005102 EPlOGLG00000005577 EPlOGLG00000006352 EPlOGLG00000006568 EPlOGLG00000006998 EPlOGLG00000007218
EPlOGLG00000007236 EPlOGLG00000008105 EPlOGLG00000008272 EPlOGLG00000009528 EPlOGLG00000009655 EPlOGLG00000010078 EPlOGLG00000011452 EPlOGLG00000011651 EPlOGLG00000011812 EPlOGLG00000012381 EPlOGLG00000012470 EPlOGLG00000013050 EPlOGLG00000013695 EPlOGLG00000013908 EPlOGLG00000014025 EPlOGLG00000014474 EPlOGLG00000014491 EPlOGLG00000014921 EPlOGLG00000014926 EPlOGLG00000015258 EPlOGLG00000016191 EPlOGLG00000016484 EPlOGLG00000016485 EPlOGLG00000016543 EPlOGLG00000016703
EPlOGLG00000016804 EPlOGLG00000017028 EPlOGLG00000017168 EPlOGLG00000017250 EPlOGLG00000017485 EPlOGLG00000018051 EPlOGLG00000018520 EPlOGLG00000018569 EPlOGLG00000018607 EPlOGLG00000018814 EPlOGLG00000018838 EPlOGLG00000018868 EPlOGLG00000019390 EPlOGLG00000019595 EPlOGLG00000019743 EPlOGLG00000019815 EPlOGLG00000019859 EPlOGLG00000019865 EPlOGLG00000019918 EPlOGLG00000019956 EPlOGLG00000019976 EPlOGLG00000020073 EPlOGLG00000020074 EPlOGLG00000020837 EPlOGLG00000021118
EPlOGLG00000021567 EPlOGLG00000021812 EPlOGLG00000022609 EPlOGLG00000022616 EPlOGLG00000022740 EPlOGLG00000022977 EPlOGLG00000023108 EPlOGLG00000023633 EPlOGLG00000023903 EPlOGLG00000023927 EPlOGLG00000023966 EPlOGLG00000023967 EPlOGLG00000023995 EPlOGLG00000024395 EPlOGLG00000024413 EPlOGLG00000024557 EPlOGLG00000024607 EPlOGLG00000024947 EPlOGLG00000025010 EPlOGLG00000025266 EPlOGLG00000025381 EPlOGLG00000025442 EPlOGLG00000025452 EPlOGLG00000025535 EPlOGLG00000025666
EPlOGLG00000025794 EPlOGLG00000026241 EPlOGLG00000026738 EPlOGLG00000026806 EPlOGLG00000027044 EPlOGLG00000027302 EPlOGLG00000027979 EPlOGLG00000028409 EPlOGLG00000028642 EPlOGLG00000029591 EPlOGLG00000029961 EPlOGLG00000030068 EPlOGLG00000030176 EPlOGLG00000030427 EPlOGLG00000030637 EPlOGLG00000030677 EPlOGLG00000030994 EPlOGLG00000031454 EPlOGLG00000031551 EPlOGLG00000031678 EPlOGLG00000031715 EPlOGLG00000031776 EPlOGLG00000032221 EPlOGLG00000032673 EPlOGLG00000032942
EPlOGLG00000032943 EPlOGLG00000033097 EPlOGLG00000033449 EPlOGLG00000033799 EPlOGLG00000033967 EPlOGLG00000034123 EPlOGLG00000034305 EPlOGLG00000034327 EPlOGLG00000034360 EPlOGLG00000034572 EPlOGLG00000034580 EPlOGLG00000035575 EPlOGLG00000035814 EPlOGLG00000035817 EPlOGLG00000036011 EPlOGLG00000036149 EPlOGLG00000037311 EPlOGLG00000037539 EPlOGLG00000037721 EPlOGLG00000038166 EPlOGLG00000038328 EPlOGLG00000038687 EPlOGLG00000039223 EPlOGLG00000039291 EPlOGLG00000039367
EPlOGLG00000039566 EPlOGLG00000039669 EPlOGLG00000040151 EPlOGLG00000040359 EPlOGLG00000040389 EPlOGLG00000040583 EPlOGLG00000040982 EPlOGLG00000040986 EPlOGLG00000041022 MCM7 MENG Ogl12g0016G16_8 ORGLA01G0000500 ORGLA01G0005700 ORGLA01G0005900 ORGLA01G0008300 ORGLA01G0009800 ORGLA01G0009900 ORGLA01G0011100 ORGLA01G0013600 ORGLA01G0022700 ORGLA01G0022900 ORGLA01G0023400 ORGLA01G0035900 ORGLA01G0036700
ORGLA01G0039500 ORGLA01G0045200 ORGLA01G0049700 ORGLA01G0053100 ORGLA01G0055300 ORGLA01G0061300 ORGLA01G0062500 ORGLA01G0073800 ORGLA01G0081900 ORGLA01G0093300 ORGLA01G0094400 ORGLA01G0095900 ORGLA01G0096100 ORGLA01G0097000 ORGLA01G0102100 ORGLA01G0112700 ORGLA01G0113200 ORGLA01G0120600 ORGLA01G0124400 ORGLA01G0124500 ORGLA01G0136200 ORGLA01G0144300 ORGLA01G0153400 ORGLA01G0153600 ORGLA01G0154800
ORGLA01G0154900 ORGLA01G0155800 ORGLA01G0156500 ORGLA01G0159900 ORGLA01G0160800 ORGLA01G0161000 ORGLA01G0171700 ORGLA01G0177200 ORGLA01G0179000 ORGLA01G0180000 ORGLA01G0193900 ORGLA01G0200000 ORGLA01G0208000 ORGLA01G0211200 ORGLA01G0212000 ORGLA01G0218100 ORGLA01G0221000 ORGLA01G0222400 ORGLA01G0233300 ORGLA01G0234500 ORGLA01G0237400 ORGLA01G0239300 ORGLA01G0249100 ORGLA01G0249500 ORGLA01G0262000
ORGLA01G0262200 ORGLA01G0262600 ORGLA01G0268300 ORGLA01G0272500 ORGLA01G0278000 ORGLA01G0282600 ORGLA01G0282700 ORGLA01G0286000 ORGLA01G0292400 ORGLA01G0293500 ORGLA01G0300800 ORGLA01G0302900 ORGLA01G0303500 ORGLA01G0312200 ORGLA01G0313400 ORGLA01G0323100 ORGLA01G0325100 ORGLA01G0327200 ORGLA01G0336000 ORGLA01G0341800 ORGLA01G0348300 ORGLA01G0357600 ORGLA01G0358100 ORGLA01G0359100 ORGLA01G0360600
ORGLA01G0361600 ORGLA01G0363600 ORGLA01G0364300 ORGLA01G0366100 ORGLA01G0368600 ORGLA01G0376900 ORGLA01G0379500 ORGLA01G0380100 ORGLA01G0381300 ORGLA01G0387800 ORGLA01G0388600 ORGLA01G0388700 ORGLA01G0390100 ORGLA01G0391400 ORGLA01G0396400 ORGLA01G0406500 ORGLA01G0407400 ORGLA01G0408100 ORGLA02G0001300 ORGLA02G0002800 ORGLA02G0007300 ORGLA02G0008300 ORGLA02G0008900 ORGLA02G0009900 ORGLA02G0013500
ORGLA02G0013800 ORGLA02G0015600 ORGLA02G0015900 ORGLA02G0017800 ORGLA02G0018600 ORGLA02G0021400 ORGLA02G0021600 ORGLA02G0026000 ORGLA02G0035600 ORGLA02G0037700 ORGLA02G0039600 ORGLA02G0041000 ORGLA02G0041400 ORGLA02G0042200 ORGLA02G0044500 ORGLA02G0045800 ORGLA02G0045900 ORGLA02G0047100 ORGLA02G0048600 ORGLA02G0050200 ORGLA02G0054200 ORGLA02G0054400 ORGLA02G0055000 ORGLA02G0055800 ORGLA02G0055900
ORGLA02G0056800 ORGLA02G0058800 ORGLA02G0061600 ORGLA02G0061800 ORGLA02G0064200 ORGLA02G0065000 ORGLA02G0065100 ORGLA02G0066300 ORGLA02G0066700 ORGLA02G0069400 ORGLA02G0069500 ORGLA02G0069900 ORGLA02G0070600 ORGLA02G0073500 ORGLA02G0074400 ORGLA02G0077600 ORGLA02G0077900 ORGLA02G0078300 ORGLA02G0081300 ORGLA02G0081700 ORGLA02G0081800 ORGLA02G0085600 ORGLA02G0094900 ORGLA02G0097400 ORGLA02G0099300
ORGLA02G0109800 ORGLA02G0118500 ORGLA02G0127500 ORGLA02G0127600 ORGLA02G0137900 ORGLA02G0143300 ORGLA02G0145500 ORGLA02G0147200 ORGLA02G0153500 ORGLA02G0160800 ORGLA02G0163300 ORGLA02G0167500 ORGLA02G0168900 ORGLA02G0169000 ORGLA02G0171500 ORGLA02G0172400 ORGLA02G0175000 ORGLA02G0175100 ORGLA02G0176100 ORGLA02G0179600 ORGLA02G0182300 ORGLA02G0187200 ORGLA02G0188900 ORGLA02G0194700 ORGLA02G0200400
ORGLA02G0200500 ORGLA02G0205700 ORGLA02G0206000 ORGLA02G0208900 ORGLA02G0209600 ORGLA02G0210600 ORGLA02G0222500 ORGLA02G0223300 ORGLA02G0228900 ORGLA02G0237400 ORGLA02G0245100 ORGLA02G0261800 ORGLA02G0263900 ORGLA02G0266600 ORGLA02G0277300 ORGLA02G0291900 ORGLA02G0305400 ORGLA02G0307100 ORGLA02G0311100 ORGLA02G0311200 ORGLA02G0321400 ORGLA02G0323000 ORGLA02G0325000 ORGLA02G0325100 ORGLA02G0328800
ORGLA02G0329200 ORGLA02G0330900 ORGLA02G0334900 ORGLA02G0335000 ORGLA02G0336400 ORGLA02G0336500 ORGLA02G0336600 ORGLA02G0343400 ORGLA02G0356800 ORGLA02G0360600 ORGLA03G0004300 ORGLA03G0004800 ORGLA03G0008700 ORGLA03G0010700 ORGLA03G0010800 ORGLA03G0015700 ORGLA03G0021000 ORGLA03G0025100 ORGLA03G0028300 ORGLA03G0030000 ORGLA03G0034400 ORGLA03G0038500 ORGLA03G0041300 ORGLA03G0046200 ORGLA03G0047000
ORGLA03G0047300 ORGLA03G0049200 ORGLA03G0053800 ORGLA03G0055900 ORGLA03G0056000 ORGLA03G0061600 ORGLA03G0063500 ORGLA03G0066000 ORGLA03G0067300 ORGLA03G0068800 ORGLA03G0069500 ORGLA03G0069600 ORGLA03G0071900 ORGLA03G0072100 ORGLA03G0075200 ORGLA03G0080400 ORGLA03G0087100 ORGLA03G0098800 ORGLA03G0100000 ORGLA03G0109900 ORGLA03G0110000 ORGLA03G0110400 ORGLA03G0113000 ORGLA03G0114700 ORGLA03G0122100
ORGLA03G0125300 ORGLA03G0126700 ORGLA03G0129000 ORGLA03G0129200 ORGLA03G0133500 ORGLA03G0140900 ORGLA03G0141300 ORGLA03G0141400 ORGLA03G0142100 ORGLA03G0142200 ORGLA03G0146700 ORGLA03G0150000 ORGLA03G0152400 ORGLA03G0159100 ORGLA03G0161200 ORGLA03G0162100 ORGLA03G0163100 ORGLA03G0165400 ORGLA03G0165600 ORGLA03G0169400 ORGLA03G0172500 ORGLA03G0172900 ORGLA03G0173000 ORGLA03G0174600 ORGLA03G0175600
ORGLA03G0177900 ORGLA03G0179000 ORGLA03G0181100 ORGLA03G0181300 ORGLA03G0181500 ORGLA03G0186800 ORGLA03G0200400 ORGLA03G0203800 ORGLA03G0209500 ORGLA03G0210900 ORGLA03G0221400 ORGLA03G0223200 ORGLA03G0225100 ORGLA03G0234300 ORGLA03G0238200 ORGLA03G0243800 ORGLA03G0244200 ORGLA03G0253600 ORGLA03G0258400 ORGLA03G0264800 ORGLA03G0267900 ORGLA03G0272100 ORGLA03G0281200 ORGLA03G0282100 ORGLA03G0289300
ORGLA03G0293100 ORGLA03G0293500 ORGLA03G0297000 ORGLA03G0301900 ORGLA03G0303000 ORGLA03G0304300 ORGLA03G0304400 ORGLA03G0304900 ORGLA03G0306500 ORGLA03G0310700 ORGLA03G0313900 ORGLA03G0316700 ORGLA03G0318500 ORGLA03G0319300 ORGLA03G0323000 ORGLA03G0329100 ORGLA03G0334400 ORGLA03G0335000 ORGLA03G0335900 ORGLA03G0343600 ORGLA03G0356500 ORGLA03G0361300 ORGLA03G0361400 ORGLA03G0366400 ORGLA03G0369500
ORGLA03G0377800 ORGLA03G0378200 ORGLA03G0380200 ORGLA03G0380500 ORGLA03G0382600 ORGLA03G0382700 ORGLA03G0383200 ORGLA03G0384100 ORGLA03G0386700 ORGLA03G0392000 ORGLA03G0401200 ORGLA03G0403500 ORGLA03G0403600 ORGLA03G0409500 ORGLA03G0412100 ORGLA04G0003400 ORGLA04G0005200 ORGLA04G0006600 ORGLA04G0012700 ORGLA04G0017000 ORGLA04G0031700 ORGLA04G0045800 ORGLA04G0052900 ORGLA04G0062200 ORGLA04G0065500
ORGLA04G0067600 ORGLA04G0068000 ORGLA04G0068700 ORGLA04G0072000 ORGLA04G0075900 ORGLA04G0079200 ORGLA04G0079600 ORGLA04G0080700 ORGLA04G0080900 ORGLA04G0081300 ORGLA04G0087000 ORGLA04G0100500 ORGLA04G0101100 ORGLA04G0103000 ORGLA04G0103100 ORGLA04G0103600 ORGLA04G0108000 ORGLA04G0112800 ORGLA04G0115300 ORGLA04G0118500 ORGLA04G0121200 ORGLA04G0121900 ORGLA04G0123900 ORGLA04G0128700 ORGLA04G0131600
ORGLA04G0135300 ORGLA04G0137300 ORGLA04G0147400 ORGLA04G0152900 ORGLA04G0154200 ORGLA04G0159300 ORGLA04G0162900 ORGLA04G0164800 ORGLA04G0169900 ORGLA04G0177500 ORGLA04G0178400 ORGLA04G0182200 ORGLA04G0182700 ORGLA04G0183500 ORGLA04G0184300 ORGLA04G0201300 ORGLA04G0206200 ORGLA04G0207800 ORGLA04G0211500 ORGLA04G0218700 ORGLA04G0218800 ORGLA04G0226500 ORGLA04G0230300 ORGLA04G0234100 ORGLA04G0235200
ORGLA04G0239100 ORGLA04G0246600 ORGLA04G0247600 ORGLA04G0253800 ORGLA04G0261900 ORGLA04G0267500 ORGLA04G0271300 ORGLA04G0278100 ORGLA04G0280900 ORGLA05G0007300 ORGLA05G0008500 ORGLA05G0009100 ORGLA05G0010900 ORGLA05G0011000 ORGLA05G0011400 ORGLA05G0014000 ORGLA05G0015300 ORGLA05G0015600 ORGLA05G0018400 ORGLA05G0018500 ORGLA05G0038400 ORGLA05G0045500 ORGLA05G0046100 ORGLA05G0046200 ORGLA05G0047800
ORGLA05G0048200 ORGLA05G0048700 ORGLA05G0060300 ORGLA05G0062700 ORGLA05G0067400 ORGLA05G0072000 ORGLA05G0084500 ORGLA05G0084800 ORGLA05G0085700 ORGLA05G0098600 ORGLA05G0105500 ORGLA05G0116000 ORGLA05G0121600 ORGLA05G0122600 ORGLA05G0129400 ORGLA05G0131300 ORGLA05G0132100 ORGLA05G0135400 ORGLA05G0139700 ORGLA05G0139900 ORGLA05G0148100 ORGLA05G0150700 ORGLA05G0166700 ORGLA05G0167900 ORGLA05G0171400
ORGLA05G0182500 ORGLA05G0182600 ORGLA05G0187400 ORGLA05G0187900 ORGLA05G0196700 ORGLA05G0204700 ORGLA05G0206100 ORGLA05G0207300 ORGLA05G0208700 ORGLA05G0209600 ORGLA05G0216400 ORGLA05G0216700 ORGLA05G0217000 ORGLA05G0217900 ORGLA05G0218500 ORGLA05G0218700 ORGLA05G0219700 ORGLA05G0219900 ORGLA05G0220300 ORGLA05G0229500 ORGLA05G0238000 ORGLA05G0241000 ORGLA05G0245400 ORGLA06G0002100 ORGLA06G0006400
ORGLA06G0007300 ORGLA06G0008500 ORGLA06G0013600 ORGLA06G0016700 ORGLA06G0018400 ORGLA06G0019200 ORGLA06G0022300 ORGLA06G0026100 ORGLA06G0028100 ORGLA06G0030500 ORGLA06G0031400 ORGLA06G0037200 ORGLA06G0038000 ORGLA06G0042000 ORGLA06G0045300 ORGLA06G0047300 ORGLA06G0049700 ORGLA06G0053700 ORGLA06G0058000 ORGLA06G0059800 ORGLA06G0064400 ORGLA06G0064700 ORGLA06G0067700 ORGLA06G0067800 ORGLA06G0070100
ORGLA06G0070900 ORGLA06G0072600 ORGLA06G0075900 ORGLA06G0079600 ORGLA06G0082600 ORGLA06G0084100 ORGLA06G0084700 ORGLA06G0085500 ORGLA06G0088700 ORGLA06G0090000 ORGLA06G0095600 ORGLA06G0101500 ORGLA06G0105500 ORGLA06G0127600 ORGLA06G0131700 ORGLA06G0135900 ORGLA06G0136100 ORGLA06G0145200 ORGLA06G0154700 ORGLA06G0156800 ORGLA06G0158100 ORGLA06G0163600 ORGLA06G0165000 ORGLA06G0169100 ORGLA06G0176700
ORGLA06G0177100 ORGLA06G0177800 ORGLA06G0179700 ORGLA06G0180600 ORGLA06G0187000 ORGLA06G0188300 ORGLA06G0191700 ORGLA06G0196900 ORGLA06G0197500 ORGLA06G0200100 ORGLA06G0200300 ORGLA06G0201800 ORGLA06G0207900 ORGLA06G0211000 ORGLA06G0219500 ORGLA06G0220000 ORGLA06G0220500 ORGLA06G0223600 ORGLA06G0224200 ORGLA06G0226700 ORGLA06G0230300 ORGLA06G0234000 ORGLA06G0235100 ORGLA06G0235200 ORGLA06G0236400
ORGLA06G0239100 ORGLA06G0242200 ORGLA06G0255900 ORGLA06G0274700 ORGLA06G0274900 ORGLA06G0275300 ORGLA06G0278800 ORGLA06G0282300 ORGLA06G0287400 ORGLA06G0289300 ORGLA06G0301000 ORGLA07G0004600 ORGLA07G0006000 ORGLA07G0006200 ORGLA07G0007800 ORGLA07G0011800 ORGLA07G0016300 ORGLA07G0019700 ORGLA07G0024600 ORGLA07G0025300 ORGLA07G0027500 ORGLA07G0032600 ORGLA07G0032700 ORGLA07G0033000 ORGLA07G0035400
ORGLA07G0038200 ORGLA07G0039600 ORGLA07G0041600 ORGLA07G0042700 ORGLA07G0042800 ORGLA07G0050600 ORGLA07G0056500 ORGLA07G0058500 ORGLA07G0061700 ORGLA07G0063100 ORGLA07G0066700 ORGLA07G0069300 ORGLA07G0071000 ORGLA07G0074800 ORGLA07G0086900 ORGLA07G0087000 ORGLA07G0093700 ORGLA07G0098000 ORGLA07G0103300 ORGLA07G0103500 ORGLA07G0104400 ORGLA07G0110700 ORGLA07G0112900 ORGLA07G0115100 ORGLA07G0115200
ORGLA07G0123900 ORGLA07G0129500 ORGLA07G0132500 ORGLA07G0134400 ORGLA07G0134800 ORGLA07G0140300 ORGLA07G0142100 ORGLA07G0143300 ORGLA07G0153900 ORGLA07G0157600 ORGLA07G0158600 ORGLA07G0162100 ORGLA07G0165500 ORGLA07G0167600 ORGLA07G0170300 ORGLA07G0170400 ORGLA07G0170900 ORGLA07G0171800 ORGLA07G0178600 ORGLA07G0178700 ORGLA07G0179200 ORGLA07G0179500 ORGLA07G0187300 ORGLA07G0187600 ORGLA07G0193700
ORGLA07G0195700 ORGLA07G0197400 ORGLA07G0203000 ORGLA07G0203600 ORGLA07G0206500 ORGLA07G0212000 ORGLA07G0214200 ORGLA07G0217200 ORGLA07G0230900 ORGLA07G0231900 ORGLA07G0243900 ORGLA07G0244400 ORGLA07G0245000 ORGLA07G0251100 ORGLA07G0251200 ORGLA07G0251400 ORGLA07G0254200 ORGLA07G0256900 ORGLA07G0257000 ORGLA07G0262800 ORGLA08G0003300 ORGLA08G0005800 ORGLA08G0006700 ORGLA08G0006800 ORGLA08G0011500
ORGLA08G0015500 ORGLA08G0018000 ORGLA08G0018600 ORGLA08G0021500 ORGLA08G0022200 ORGLA08G0034700 ORGLA08G0040300 ORGLA08G0052300 ORGLA08G0054700 ORGLA08G0057700 ORGLA08G0058200 ORGLA08G0058400 ORGLA08G0065900 ORGLA08G0066600 ORGLA08G0069500 ORGLA08G0072600 ORGLA08G0073500 ORGLA08G0079500 ORGLA08G0086100 ORGLA08G0090500 ORGLA08G0092100 ORGLA08G0093600 ORGLA08G0105200 ORGLA08G0129600 ORGLA08G0135300
ORGLA08G0138700 ORGLA08G0151300 ORGLA08G0177200 ORGLA08G0181300 ORGLA08G0184100 ORGLA08G0184200 ORGLA08G0187300 ORGLA08G0189500 ORGLA08G0189800 ORGLA08G0189900 ORGLA08G0195700 ORGLA08G0208900 ORGLA08G0218700 ORGLA08G0219600 ORGLA08G0224200 ORGLA08G0224700 ORGLA08G0229300 ORGLA08G0230300 ORGLA08G0230700 ORGLA08G0234300 ORGLA09G0007500 ORGLA09G0009100 ORGLA09G0011200 ORGLA09G0013700 ORGLA09G0019100
ORGLA09G0020200 ORGLA09G0022500 ORGLA09G0023500 ORGLA09G0040300 ORGLA09G0052900 ORGLA09G0053200 ORGLA09G0055800 ORGLA09G0057300 ORGLA09G0057600 ORGLA09G0061400 ORGLA09G0063900 ORGLA09G0066600 ORGLA09G0074000 ORGLA09G0075900 ORGLA09G0083900 ORGLA09G0087900 ORGLA09G0091100 ORGLA09G0092500 ORGLA09G0096400 ORGLA09G0108000 ORGLA09G0110000 ORGLA09G0117600 ORGLA09G0117900 ORGLA09G0120900 ORGLA09G0121300
ORGLA09G0122800 ORGLA09G0126500 ORGLA09G0127700 ORGLA09G0128500 ORGLA09G0134500 ORGLA09G0138800 ORGLA09G0143700 ORGLA09G0147500 ORGLA09G0147900 ORGLA09G0148000 ORGLA09G0148300 ORGLA09G0150200 ORGLA09G0154600 ORGLA09G0157500 ORGLA09G0158100 ORGLA09G0164100 ORGLA09G0164200 ORGLA09G0177800 ORGLA09G0181300 ORGLA10G0002000 ORGLA10G0006600 ORGLA10G0024800 ORGLA10G0025800 ORGLA10G0028400 ORGLA10G0030500
ORGLA10G0034800 ORGLA10G0038400 ORGLA10G0041100 ORGLA10G0043000 ORGLA10G0046700 ORGLA10G0065300 ORGLA10G0074000 ORGLA10G0074100 ORGLA10G0078800 ORGLA10G0082100 ORGLA10G0085800 ORGLA10G0090200 ORGLA10G0094400 ORGLA10G0102100 ORGLA10G0107800 ORGLA10G0108100 ORGLA10G0113000 ORGLA10G0113700 ORGLA10G0117400 ORGLA10G0126300 ORGLA10G0127900 ORGLA10G0128000 ORGLA10G0128800 ORGLA10G0132700 ORGLA10G0136100
ORGLA10G0145400 ORGLA10G0146100 ORGLA10G0146200 ORGLA10G0168700 ORGLA11G0008400 ORGLA11G0019100 ORGLA11G0021200 ORGLA11G0030100 ORGLA11G0031100 ORGLA11G0032600 ORGLA11G0034400 ORGLA11G0034800 ORGLA11G0037100 ORGLA11G0037600 ORGLA11G0037700 ORGLA11G0039500 ORGLA11G0040200 ORGLA11G0045100 ORGLA11G0045400 ORGLA11G0051300 ORGLA11G0051900 ORGLA11G0053300 ORGLA11G0054600 ORGLA11G0055800 ORGLA11G0063100
ORGLA11G0067700 ORGLA11G0074000 ORGLA11G0076700 ORGLA11G0078700 ORGLA11G0093800 ORGLA11G0105900 ORGLA11G0110000 ORGLA11G0142000 ORGLA11G0143000 ORGLA11G0148600 ORGLA11G0149200 ORGLA11G0155800 ORGLA11G0160900 ORGLA11G0165400 ORGLA11G0189900 ORGLA11G0215400 ORGLA11G0219600 ORGLA12G0001300 ORGLA12G0001800 ORGLA12G0001900 ORGLA12G0002800 ORGLA12G0012000 ORGLA12G0015200 ORGLA12G0017500 ORGLA12G0023100
ORGLA12G0024000 ORGLA12G0028300 ORGLA12G0029500 ORGLA12G0041900 ORGLA12G0044300 ORGLA12G0045300 ORGLA12G0049300 ORGLA12G0049900 ORGLA12G0065000 ORGLA12G0075400 ORGLA12G0080400 ORGLA12G0088300 ORGLA12G0088700 ORGLA12G0089700 ORGLA12G0106200 ORGLA12G0108100 ORGLA12G0108800 ORGLA12G0117000 ORGLA12G0117100 ORGLA12G0124400 ORGLA12G0125800 ORGLA12G0126300 ORGLA12G0127200 ORGLA12G0129900 ORGLA12G0146000
ORGLA12G0146600 ORGLA12G0147400 ORGLA12G0153000 ORGLA12G0153800 ORGLA12G0155200 ORGLA12G0162300 ORGLA12G0164400 ORGLA12G0166800 ORGLA12G0175000 ORGLA12G0181000 ORGLA12G0196700 ORGLA12G0205100 ORGLA12G0206000 ORGLA12G0207000

Targets with a motif in a conserved element (3130):
eif(iso)4g, EPlOGLG00000000050, EPlOGLG00000000789, EPlOGLG00000000827, EPlOGLG00000001503, EPlOGLG00000001505, EPlOGLG00000001558, EPlOGLG00000001591, EPlOGLG00000001615, EPlOGLG00000001627, EPlOGLG00000001631, EPlOGLG00000001635, EPlOGLG00000001785, EPlOGLG00000001788, EPlOGLG00000001800, EPlOGLG00000001803, EPlOGLG00000001832, EPlOGLG00000001839, EPlOGLG00000001857, EPlOGLG00000001874, EPlOGLG00000001945, EPlOGLG00000001993, EPlOGLG00000001995, EPlOGLG00000002101, EPlOGLG00000002103,
EPlOGLG00000002153, EPlOGLG00000002186, EPlOGLG00000002272, EPlOGLG00000002299, EPlOGLG00000002308, EPlOGLG00000002318, EPlOGLG00000002327, EPlOGLG00000002351, EPlOGLG00000002367, EPlOGLG00000002443, EPlOGLG00000002555, EPlOGLG00000002558, EPlOGLG00000002584, EPlOGLG00000002590, EPlOGLG00000002636, EPlOGLG00000002788, EPlOGLG00000002929, EPlOGLG00000003057, EPlOGLG00000003082, EPlOGLG00000003093, EPlOGLG00000003103, EPlOGLG00000003139, EPlOGLG00000003160, EPlOGLG00000003730, EPlOGLG00000003913,
EPlOGLG00000004011, EPlOGLG00000004143, EPlOGLG00000004225, EPlOGLG00000004324, EPlOGLG00000004358, EPlOGLG00000004454, EPlOGLG00000004460, EPlOGLG00000004466, EPlOGLG00000004877, EPlOGLG00000004974, EPlOGLG00000005605, EPlOGLG00000005643, EPlOGLG00000005718, EPlOGLG00000005777, EPlOGLG00000006142, EPlOGLG00000006297, EPlOGLG00000006532, EPlOGLG00000006697, EPlOGLG00000006863, EPlOGLG00000006988, EPlOGLG00000007140, EPlOGLG00000007217, EPlOGLG00000007281, EPlOGLG00000007459, EPlOGLG00000007525,
EPlOGLG00000007614, EPlOGLG00000007813, EPlOGLG00000007880, EPlOGLG00000007919, EPlOGLG00000008074, EPlOGLG00000008085, EPlOGLG00000008096, EPlOGLG00000008247, EPlOGLG00000008326, EPlOGLG00000008416, EPlOGLG00000008457, EPlOGLG00000008811, EPlOGLG00000009242, EPlOGLG00000009288, EPlOGLG00000009293, EPlOGLG00000009479, EPlOGLG00000009504, EPlOGLG00000009540, EPlOGLG00000009758, EPlOGLG00000009814, EPlOGLG00000009841, EPlOGLG00000009870, EPlOGLG00000010141, EPlOGLG00000010273, EPlOGLG00000010279,
EPlOGLG00000010284, EPlOGLG00000010327, EPlOGLG00000010492, EPlOGLG00000010509, EPlOGLG00000010665, EPlOGLG00000010735, EPlOGLG00000010877, EPlOGLG00000011276, EPlOGLG00000011331, EPlOGLG00000011398, EPlOGLG00000011484, EPlOGLG00000011772, EPlOGLG00000011875, EPlOGLG00000011894, EPlOGLG00000011941, EPlOGLG00000011952, EPlOGLG00000012002, EPlOGLG00000012026, EPlOGLG00000012384, EPlOGLG00000012424, EPlOGLG00000012441, EPlOGLG00000012481, EPlOGLG00000012546, EPlOGLG00000012628, EPlOGLG00000012681,
EPlOGLG00000012875, EPlOGLG00000012893, EPlOGLG00000013133, EPlOGLG00000013151, EPlOGLG00000013217, EPlOGLG00000013234, EPlOGLG00000013263, EPlOGLG00000013423, EPlOGLG00000013610, EPlOGLG00000013741, EPlOGLG00000013972, EPlOGLG00000014378, EPlOGLG00000014517, EPlOGLG00000014726, EPlOGLG00000014954, EPlOGLG00000015028, EPlOGLG00000015040, EPlOGLG00000015139, EPlOGLG00000015305, EPlOGLG00000015591, EPlOGLG00000015686, EPlOGLG00000015690, EPlOGLG00000015753, EPlOGLG00000015880, EPlOGLG00000015939,
EPlOGLG00000015978, EPlOGLG00000016140, EPlOGLG00000016142, EPlOGLG00000016188, EPlOGLG00000016208, EPlOGLG00000016316, EPlOGLG00000016323, EPlOGLG00000016424, EPlOGLG00000016443, EPlOGLG00000016461, EPlOGLG00000016475, EPlOGLG00000016527, EPlOGLG00000016565, EPlOGLG00000016580, EPlOGLG00000016600, EPlOGLG00000016645, EPlOGLG00000016756, EPlOGLG00000016841, EPlOGLG00000016923, EPlOGLG00000016938, EPlOGLG00000017003, EPlOGLG00000017019, EPlOGLG00000017154, EPlOGLG00000017178, EPlOGLG00000017230,
EPlOGLG00000017421, EPlOGLG00000017613, EPlOGLG00000017725, EPlOGLG00000017726, EPlOGLG00000017742, EPlOGLG00000017773, EPlOGLG00000017849, EPlOGLG00000018030, EPlOGLG00000018182, EPlOGLG00000018217, EPlOGLG00000018300, EPlOGLG00000018443, EPlOGLG00000018451, EPlOGLG00000018454, EPlOGLG00000018459, EPlOGLG00000018597, EPlOGLG00000018606, EPlOGLG00000018643, EPlOGLG00000018727, EPlOGLG00000018815, EPlOGLG00000018848, EPlOGLG00000018865, EPlOGLG00000018869, EPlOGLG00000018878, EPlOGLG00000018936,
EPlOGLG00000018941, EPlOGLG00000018976, EPlOGLG00000018983, EPlOGLG00000019103, EPlOGLG00000019131, EPlOGLG00000019365, EPlOGLG00000019372, EPlOGLG00000019412, EPlOGLG00000019577, EPlOGLG00000019651, EPlOGLG00000019672, EPlOGLG00000019684, EPlOGLG00000019879, EPlOGLG00000019893, EPlOGLG00000019900, EPlOGLG00000019907, EPlOGLG00000019916, EPlOGLG00000019925, EPlOGLG00000019936, EPlOGLG00000019946, EPlOGLG00000019970, EPlOGLG00000019973, EPlOGLG00000020008, EPlOGLG00000020011, EPlOGLG00000020019,
EPlOGLG00000020058, EPlOGLG00000020065, EPlOGLG00000020094, EPlOGLG00000020100, EPlOGLG00000020131, EPlOGLG00000020137, EPlOGLG00000020160, EPlOGLG00000020177, EPlOGLG00000020194, EPlOGLG00000020199, EPlOGLG00000020205, EPlOGLG00000020232, EPlOGLG00000020285, EPlOGLG00000020289, EPlOGLG00000020496, EPlOGLG00000020518, EPlOGLG00000020525, EPlOGLG00000020634, EPlOGLG00000020655, EPlOGLG00000020689, EPlOGLG00000020791, EPlOGLG00000020942, EPlOGLG00000021141, EPlOGLG00000021331, EPlOGLG00000021378,
EPlOGLG00000021764, EPlOGLG00000021899, EPlOGLG00000022078, EPlOGLG00000022303, EPlOGLG00000022386, EPlOGLG00000022426, EPlOGLG00000022502, EPlOGLG00000022625, EPlOGLG00000023104, EPlOGLG00000023123, EPlOGLG00000023131, EPlOGLG00000023218, EPlOGLG00000023238, EPlOGLG00000023438, EPlOGLG00000023444, EPlOGLG00000023477, EPlOGLG00000023527, EPlOGLG00000023681, EPlOGLG00000023853, EPlOGLG00000023916, EPlOGLG00000023946, EPlOGLG00000023971, EPlOGLG00000024010, EPlOGLG00000024071, EPlOGLG00000024139,
EPlOGLG00000024208, EPlOGLG00000024277, EPlOGLG00000024290, EPlOGLG00000024319, EPlOGLG00000024418, EPlOGLG00000024447, EPlOGLG00000024583, EPlOGLG00000024601, EPlOGLG00000024609, EPlOGLG00000024707, EPlOGLG00000024866, EPlOGLG00000024984, EPlOGLG00000025070, EPlOGLG00000025143, EPlOGLG00000025152, EPlOGLG00000025208, EPlOGLG00000025278, EPlOGLG00000025306, EPlOGLG00000025338, EPlOGLG00000025435, EPlOGLG00000025440, EPlOGLG00000025449, EPlOGLG00000025457, EPlOGLG00000025481, EPlOGLG00000025632,
EPlOGLG00000025741, EPlOGLG00000026021, EPlOGLG00000026022, EPlOGLG00000026319, EPlOGLG00000026349, EPlOGLG00000026350, EPlOGLG00000026521, EPlOGLG00000026614, EPlOGLG00000026681, EPlOGLG00000026821, EPlOGLG00000026936, EPlOGLG00000026961, EPlOGLG00000026967, EPlOGLG00000026989, EPlOGLG00000027027, EPlOGLG00000027045, EPlOGLG00000027059, EPlOGLG00000027062, EPlOGLG00000027515, EPlOGLG00000027732, EPlOGLG00000028013, EPlOGLG00000028124, EPlOGLG00000028341, EPlOGLG00000028607, EPlOGLG00000028650,
EPlOGLG00000028736, EPlOGLG00000028856, EPlOGLG00000029193, EPlOGLG00000029293, EPlOGLG00000029337, EPlOGLG00000029387, EPlOGLG00000029430, EPlOGLG00000029441, EPlOGLG00000029517, EPlOGLG00000029550, EPlOGLG00000029675, EPlOGLG00000029730, EPlOGLG00000029816, EPlOGLG00000029876, EPlOGLG00000029895, EPlOGLG00000029923, EPlOGLG00000029926, EPlOGLG00000029960, EPlOGLG00000030042, EPlOGLG00000030054, EPlOGLG00000030440, EPlOGLG00000030452, EPlOGLG00000030456, EPlOGLG00000030473, EPlOGLG00000030512
